MapMan bin: Chromatin organisation > post-translational histone modification > histone phosphorylation
Species: Ceratophyllum demersum
Database: MapMan bin assignment (PLAZA 5.0)
Identifier: 12.3.5
Parent bin: Chromatin organisation > post-translational histone modification
Child terms with annotated genes: Chromatin organisation > post-translational histone modification > histone phosphorylation > protein kinase (AURORA) (3); Chromatin organisation > post-translational histone modification > histone phosphorylation > protein kinase (MLK) (8); Chromatin organisation > post-translational histone modification > histone phosphorylation > protein kinase (Haspin) (1)

Chromatin organisation > post-translational histone modification > histone phosphorylation > protein kinase (AURORA) (3):
- CDE04G2238
- CDE05G3399
- CDE05G1396

Chromatin organisation > post-translational histone modification > histone phosphorylation > protein kinase (MLK) (8):
- CDE05G1899
- CDE02G4374
- CDE02G1381
- CDE05G0924
- CDE10G1012
- CDE05G0274
- CDE10G0934
- CDE08G1130

Chromatin organisation > post-translational histone modification > histone phosphorylation > protein kinase (Haspin) (1):
- CDE08G0155
